beta-Alanine metabolism - Xanthomonas prunicola
KEGG pathway xpr00410
Organism: Xanthomonas prunicola (Prokaryotes > Bacteria > other Gammaproteobacteria > Xanthomonas)
The steps and any description are KEGG's general ones. This genome's genes are matched to them by orthology.
Class: Metabolism > Metabolism of other amino acids

Reactions:
Propenoyl-CoA <=> 3-Hydroxypropionyl-CoA. 3-Hydroxypropionyl-CoA <=> Propenoyl-CoA + H2O (R03045, EC 4.2.1.17). Catalysed by 3-hydroxyacyl-CoA dehydrogenase / enoyl-CoA hydratase / 3-hydroxybutyryl-CoA epimerase: MUG10_03160.
3-Oxopropanoate => Acetyl-CoA. 3-Oxopropanoate + CoA + NAD+ <=> Acetyl-CoA + CO2 + NADH + H+ (R00705, EC 1.2.1.18, 1.2.1.27). Catalysed by malonate-semialdehyde dehydrogenase (acetylating) / methylmalonate-semialdehyde dehydrogenase: MUG10_03195.
3-Oxopropanoate => Acetyl-CoA. 3-Oxopropanoate + CoA + NADP+ <=> Acetyl-CoA + CO2 + NADPH + H+ (R00706, EC 1.2.1.18). Catalysed by malonate-semialdehyde dehydrogenase (acetylating) / methylmalonate-semialdehyde dehydrogenase: MUG10_03195.
3-Oxopropanoate <=> beta-Alanine. L-Alanine + 3-Oxopropanoate <=> Pyruvate + beta-Alanine (R00907, EC 2.6.1.18). Catalysed by beta-alanine--pyruvate transaminase: MUG10_19245.
beta-Alanine => Pantothenate. ATP + (R)-Pantoate + beta-Alanine <=> AMP + Diphosphate + Pantothenate (R02473, EC 6.3.2.1). Catalysed by pantoate--beta-alanine ligase: panC (MUG10_00040).
L-Aspartate => beta-Alanine. L-Aspartate <=> beta-Alanine + CO2 (R00489, EC 4.1.1.11). Catalysed by aspartate 1-decarboxylase: MUG10_00035.
3-Aminopropanal => beta-Alanine. 3-Aminopropanal + NAD+ + H2O <=> beta-Alanine + NADH + H+ (R00904, EC 1.2.1.3). Catalysed by aldehyde dehydrogenase (NAD+): MUG10_05665.
4-Aminobutyraldehyde => 4-Aminobutanoate. 4-Aminobutyraldehyde + NAD+ + H2O <=> 4-Aminobutanoate + NADH + H+ (R02549, EC 1.2.1.3). Catalysed by aldehyde dehydrogenase (NAD+): MUG10_05665.
